Pathway: Toll-like receptor signaling pathway - Haliotis rufescens (red abalone)
KEGG pathway hrf04620
Organism: Haliotis rufescens (red abalone) (Eukaryotes > Animals > other Protostomes > Mollusks)
Derived from the reference map by orthology, which does not show that the pathway is active here.
Class: Organismal Systems > Immune system

Interactions and regulation (reference wiring, genes placed by orthology)
- Key: -> activation, -| inhibition, => induced expression, =| repressed expression, --- binding, -+- dissociation, ..> indirect effect, -/- lost interaction, ... state change.
- 124110340 [TLR2] group (124110340 [TLR2], 124111012 [TLR2], 124111015 [TLR2], 124126792 [TLR2], 124132656 [TLR2], 124134791 [TLR2], 124151809 [TLR2], 124151813 [TLR2], 124152451 [TLR2]) -> 124122520 [RAC1]/124138314 [RAC1]/124152446 [RAC1]; the complex of 124152910 [MYD88] + 124125486 [TOLLIP] + 124143726 [TIRAP]
- 124122520 [RAC1]/124138314 [RAC1]/124152446 [RAC1] -> 124116467 [PIK3CA_B_D] group (124116467 [PIK3CA_B_D], 124116468 [PIK3CA_B_D], 124119737 [PIK3CA_B_D], 124146266 [PIK3R1_2_3], 124146269 [PIK3R1_2_3])
- 124116467 [PIK3CA_B_D] group -> 124134879 [AKT] (indirect effect)
- 124134879 [AKT] -> 124141139 [NFKB1]/124144668 [RELA] (indirect effect)
- 124141139 [NFKB1]/124144668 [RELA] => 124112246 [TNF] group (124112246 [TNF], 124112272 [TNF], 124122761 [TNF], 124125180 [TNF], 124125924 [TNF], 124125927 [TNF], 124126653 [TNF], 124126657 [TNF], 124148507 [TNF])
- 124110758 [TLR6] group (124110758 [TLR6], 124110796 [TLR6], 124119072 [TLR6], 124125340 [TLR6], 124131607 [TLR6], 124139113 [TLR6], 124152433 [TLR6]) --- 124110340 [TLR2] group
- 124152910 [MYD88] -> 124142312 [FADD]; 124147815 [IRAK4]
- 124142312 [FADD] -> 124110723 [CASP8] group (124110723 [CASP8], 124110963 [CASP8], 124111376 [CASP8], 124111841 [CASP8], 124112816 [CASP8], 124132113 [CASP8], 124134993 [CASP8], 124143787 [CASP8], 124149539 [CASP8], 124152864 [CASP8], 124152865 [CASP8])
- 124147815 [IRAK4] -> 124110829 [TRAF6]/124115067 [TRAF6]
- 124110829 [TRAF6]/124115067 [TRAF6] -> 124110672 [MAP3K7]; 124142704 [IRF5]
- 124110672 [MAP3K7] -> 124144569 [MAP2K3]; 124146359 [MAP2K4]/124114981 [MAP2K7] (phosphorylation)
- 124146359 [MAP2K4]/124114981 [MAP2K7] phosphorylates 124138176 [JNK]
- 124138176 [JNK] phosphorylates 124121581 [FOS]/124148487 [FOS]/124111118 [JUN]
- 124121581 [FOS]/124148487 [FOS]/124111118 [JUN] => 124112246 [TNF] group
- 124144569 [MAP2K3] phosphorylates 124136310 [P38]/124136311 [P38]
- 124136310 [P38]/124136311 [P38] -> 124121581 [FOS]/124148487 [FOS]/124111118 [JUN]
- 124142704 [IRF5] => 124112246 [TNF] group
- the complex of 124152910 [MYD88] + 124143726 [TIRAP] -> 124110829 [TRAF6]/124115067 [TRAF6]
- 124151038 [MAP3K7IP1] --- 124111375 [MAP3K7IP2]; 124110672 [MAP3K7]
- 124132163 [IKBKA] -> 124141139 [NFKB1]
- 124115835 [NFKBIA] group (124115835 [NFKBIA], 124135826 [NFKBIA], 124135827 [NFKBIA], 124135828 [NFKBIA], 124135885 [NFKBIA], 124147242 [NFKBIA], 124151483 [NFKBIA], 125372361 [NFKBIA]) -| 124141139 [NFKB1]/124144668 [RELA]
- 124115484 [TLR4] group (124115484 [TLR4], 124115485 [TLR4], 124117461 [TLR4], 124117468 [TLR4], 124126783 [TLR4], 124129306 [TLR4], 124141456 [TLR4], 124141459 [TLR4], 124142299 [TLR4], 124148630 [TLR4], 124151810 [TLR4]) -> 124152910 [MYD88]
- the complex of 124110829 [TRAF6]/124115067 [TRAF6] + 124148256 [RIPK1] -> 124110672 [MAP3K7]
- 124148256 [RIPK1] -| 124110829 [TRAF6]/124115067 [TRAF6]
- 124145034 [MAP2K1] phosphorylates 124135171 [ERK]
- 124135171 [ERK] -> 124121581 [FOS]/124148487 [FOS]/124111118 [JUN]
- 124124626 [TLR8] --- 124152910 [MYD88]
- 124127397 [TRAF3] -> 124120668 [TBK1] group (124120668 [TBK1], 124121979 [TBK1], 124122574 [TBK1], 124135613 [TBK1], 124136281 [TBK1])
- 124147815 [IRAK4] --- 124110829 [TRAF6]/124115067 [TRAF6]

Genes
- 124116467: phosphatidylinositol 4,5-bisphosphate 3-kinase catalytic subunit alpha isoform-like [K00922; EC 2.7.1.153]
- 124116468: phosphatidylinositol 4,5-bisphosphate 3-kinase catalytic subunit alpha isoform-like [K00922; EC 2.7.1.153]
- 124119737: phosphatidylinositol 4,5-bisphosphate 3-kinase catalytic subunit beta isoform-like isoform X1 [K00922; EC 2.7.1.153]
- 124135182: procathepsin L-like [K01371; EC 3.4.22.38]
- 124135263: procathepsin L-like [K01371; EC 3.4.22.38]
- 124135264: procathepsin L-like [K01371; EC 3.4.22.38]
- 124142312: FAS-associated death domain protein [K02373]
- 124141139: nuclear factor NF-kappa-B p105 subunit [K02580]
- 124146266: phosphatidylinositol 3-kinase regulatory subunit gamma-like isoform X1 [K02649]
- 124146269: phosphatidylinositol 3-kinase regulatory subunit alpha-like isoform X1 [K02649]
- 124148256: uncharacterized protein LOC124148256 isoform X1 [K02861; EC 2.7.11.1]
- 124112246: uncharacterized protein LOC124112246 isoform X1 [K03156]
- 124112272: uncharacterized protein LOC124112272 isoform X1 [K03156]
- 124122761: uncharacterized protein LOC124122761 isoform X1 [K03156]
- 124125180: uncharacterized protein LOC124125180 [K03156]
- 124125924: tumor necrosis factor-like [K03156]
- 124125927: tumor necrosis factor-like [K03156]
- 124126653: uncharacterized protein LOC124126653 [K03156]
- 124126657: uncharacterized protein LOC124126657 isoform X1 [K03156]
- 124148507: uncharacterized protein LOC124148507 isoform X2 [K03156]
- 124127082: uncharacterized protein LOC124127082 isoform X1 [K03160]
- 124127397: TNF receptor-associated factor 3 [K03174]
- 124110829: TNF receptor-associated factor 6-like isoform X1 [K03175; EC 2.3.2.27]
- 124115067: TNF receptor-associated factor 6-like isoform X1 [K03175; EC 2.3.2.27]
- 124145034: dual specificity mitogen-activated protein kinase kinase 1-like isoform X1 [K04368; EC 2.7.12.2]
- 124135171: mitogen-activated protein kinase 1 isoform X1 [K04371; EC 2.7.11.24]
- 124121581: protein FosB-like isoform X1 [K04379]
- 124148487: cyclic AMP-dependent transcription factor ATF-3-like isoform X1 [K04379]
- 124122520: ras-related C3 botulinum toxin substrate 2-like [K04392]
- 124138314: ras-related C3 botulinum toxin substrate 1 [K04392]
- 124152446: cdc42 homolog [K04392]
- 124110723: caspase-3-like [K04398; EC 3.4.22.61]
- 124110963: uncharacterized protein LOC124110963 [K04398; EC 3.4.22.61]
- 124111376: caspase-3-like [K04398; EC 3.4.22.61]
- 124111841: uncharacterized protein LOC124111841 [K04398; EC 3.4.22.61]
- 124112816: caspase-3-like [K04398; EC 3.4.22.61]
- 124132113: caspase-9-like [K04398; EC 3.4.22.61]
- 124134993: uncharacterized protein LOC124134993 isoform X1 [K04398; EC 3.4.22.61]
- 124143787: uncharacterized protein LOC124143787 [K04398; EC 3.4.22.61]
- 124149539: uncharacterized protein LOC124149539 isoform X1 [K04398; EC 3.4.22.61]
- 124152864: caspase-8-like isoform X1 [K04398; EC 3.4.22.61]
- 124152865: caspase-8-like [K04398; EC 3.4.22.61]
- 124151038: TAK1-binding protein 1 [K04403]
- 124111375: TAK1-binding protein 2 [K04404]
- 124110672: mitogen-activated protein kinase kinase kinase 7-like isoform X1 [K04427; EC 2.7.11.25]
- 124146359: dual specificity mitogen-activated protein kinase kinase 4-like isoform X1 [K04430; EC 2.7.12.2]
- 124114981: dual specificity mitogen-activated protein kinase kinase 7-like isoform X1 [K04431; EC 2.7.12.2]
- 124144569: dual specificity mitogen-activated protein kinase kinase 6-like isoform X1 [K04432; EC 2.7.12.2]
- 124138176: stress-activated protein kinase JNK-like isoform X1 [K04440; EC 2.7.11.24]
- 124136310: mitogen-activated protein kinase 14-like [K04441; EC 2.7.11.24]
- 124136311: mitogen-activated protein kinase 14-like [K04441; EC 2.7.11.24]
- 124111118: transcription factor AP-1 [K04448]
- 124134879: RAC-gamma serine/threonine-protein kinase-like isoform X1 [K04456; EC 2.7.11.1]
- 124132163: inhibitor of nuclear factor kappa-B kinase subunit alpha-like [K04467; EC 2.7.11.10]
- 124152910: myeloid differentiation primary response protein MyD88-like isoform X1 [K04729]
- 124147815: interleukin-1 receptor-associated kinase 4 [K04733; EC 2.7.11.1]
- 124115835: NF-kappa-B inhibitor alpha-like isoform X1 [K04734]
- 124135826: NF-kappa-B inhibitor cactus-like isoform X1 [K04734]
- 124135827: NF-kappa-B inhibitor cactus-like [K04734]
- 124135828: NF-kappa-B inhibitor alpha-like [K04734]
- 124135885: NF-kappa-B inhibitor cactus-like [K04734]
- 124147242: nuclear factor NF-kappa-B p105 subunit-like [K04734]
- 124151483: NF-kappa-B inhibitor cactus isoform X1 [K04734]
- 125372361: NF-kappa-B inhibitor cactus-like [K04734]
- 124144668: transcription factor p65 [K04735]
- 124126799: toll-like receptor 4 [K05401]
- 124147269: insulin-like growth factor-binding protein complex acid labile subunit isoform X1 [K05401]
- 124148337: toll-like receptor 4 [K05401]
- 124148339: leucine-rich repeat-containing protein 70-like isoform X1 [K05401]
- 124125486: toll-interacting protein B-like [K05402]
- 124143726: toll-interleukin 1 receptor (TIR) domain-containing adaptor protein [K05403]
- 124120668: serine/threonine-protein kinase TBK1-like [K05410; EC 2.7.11.10]
- 124121979: serine/threonine-protein kinase TBK1-like [K05410; EC 2.7.11.10]
- 124122574: inhibitor of nuclear factor kappa-B kinase subunit epsilon-like [K05410; EC 2.7.11.10]
- 124135613: serine/threonine-protein kinase TBK1-like isoform X1 [K05410; EC 2.7.11.10]
- 124136281: serine/threonine-protein kinase TBK1-like [K05410; EC 2.7.11.10]
- 124150153: uncharacterized protein LOC124150153 [K05412]
- 124150163: uncharacterized protein LOC124150163 [K05412]
- 124142704: interferon regulatory factor 5 [K09446]
- 124110340: toll-like receptor 4 isoform X1 [K10159]
- 124111012: toll-like receptor 4 [K10159]
- 124111015: toll-like receptor 2 isoform X1 [K10159]
- 124126792: toll-like receptor 4 [K10159]
- 124132656: toll-like receptor 2 [K10159]
- 124134791: toll-like receptor 2 type-2 [K10159]
- 124151809: toll-like receptor 4 [K10159]
- 124151813: toll-like receptor 4 [K10159]
- 124152451: toll-like receptor 4 [K10159]
- 124115484: toll-like receptor 4 [K10160]
- 124115485: toll-like receptor 4 [K10160]
- 124117461: toll-like receptor 4 [K10160]
- 124117468: toll-like receptor 4 [K10160]
- 124126783: toll-like receptor 2 [K10160]
- 124129306: toll-like receptor 4 [K10160]
- 124141456: toll-like receptor 4 [K10160]
- 124141459: toll-like receptor 4 [K10160]
- 124142299: toll-like receptor 4 [K10160]
- 124148630: toll-like receptor 4 [K10160]
- 124151810: toll-like receptor 4 [K10160]
- 124110758: toll-like receptor 4 [K10169]
- 124110796: toll-like receptor 4 [K10169]
- 124119072: toll-like receptor 4 [K10169]
- 124125340: toll-like receptor 4 [K10169]
- 124131607: uncharacterized protein LOC124131607 [K10169]
- 124139113: toll-like receptor 4 [K10169]
- 124152433: toll-like receptor 4 [K10169]
- 124124626: toll-like receptor 4 [K10170]
